Organism: Scopulibacillus darangshiensis. Proteins placed by automatic annotation (unreviewed entries).

Sub-pathway: XMP from IMP
Step 1 of 1: IMP dehydrogenase (EC 1.1.1.205). Genes: guaB (EV207_13735, A0A4R2NLQ9)
  IMP + NAD(+) + H2O = XMP + NADH + H(+) [RHEA:11708]

Pathway: XMP biosynthesis via de novo pathway (purine metabolism) in Scopulibacillus darangshiensis.
